Regulon: Cucsa.161160 targets
Species: Cucumis sativus
Database: PlantRegMap
Method: promoter scan with the factor's binding motif, no further support

Genes with the motif in their promoter (180):
Cucsa.006300, Cucsa.012510, Cucsa.014730, Cucsa.017290, Cucsa.022820, Cucsa.029820, Cucsa.030590, Cucsa.036180, Cucsa.043500, Cucsa.043510, Cucsa.044430, Cucsa.045450, Cucsa.046580, Cucsa.046900, Cucsa.048570, Cucsa.050220, Cucsa.053520, Cucsa.055930, Cucsa.058930, Cucsa.064400, Cucsa.067250, Cucsa.072780, Cucsa.077690, Cucsa.079940, Cucsa.083180,
Cucsa.083520, Cucsa.085600, Cucsa.085710, Cucsa.085760, Cucsa.086090, Cucsa.091180, Cucsa.092320, Cucsa.094450, Cucsa.095490, Cucsa.095940, Cucsa.099480, Cucsa.099510, Cucsa.100350, Cucsa.100420, Cucsa.101390, Cucsa.102490, Cucsa.104110, Cucsa.105690, Cucsa.106060, Cucsa.106600, Cucsa.111580, Cucsa.111670, Cucsa.112180, Cucsa.113130, Cucsa.114930,
Cucsa.115630, Cucsa.121040, Cucsa.123240, Cucsa.124850, Cucsa.126310, Cucsa.126840, Cucsa.128210, Cucsa.128870, Cucsa.132500, Cucsa.136210, Cucsa.136490, Cucsa.136670, Cucsa.137610, Cucsa.138820, Cucsa.140330, Cucsa.141590, Cucsa.141680, Cucsa.142450, Cucsa.142840, Cucsa.148900, Cucsa.151760, Cucsa.156890, Cucsa.157190, Cucsa.157480, Cucsa.158230,
Cucsa.158540, Cucsa.158680, Cucsa.166080, Cucsa.167210, Cucsa.169430, Cucsa.170170, Cucsa.173440, Cucsa.176130, Cucsa.176270, Cucsa.177680, Cucsa.178400, Cucsa.178600, Cucsa.179740, Cucsa.180190, Cucsa.181680, Cucsa.181960, Cucsa.185230, Cucsa.185330, Cucsa.185790, Cucsa.186190, Cucsa.192140, Cucsa.193090, Cucsa.194230, Cucsa.197070, Cucsa.198440,
Cucsa.204430, Cucsa.211600, Cucsa.212250, Cucsa.226920, Cucsa.226930, Cucsa.233380, Cucsa.233600, Cucsa.240770, Cucsa.242850, Cucsa.245520, Cucsa.245590, Cucsa.251820, Cucsa.254070, Cucsa.256070, Cucsa.256620, Cucsa.257000, Cucsa.257870, Cucsa.259840, Cucsa.278260, Cucsa.281000, Cucsa.282570, Cucsa.283990, Cucsa.284570, Cucsa.284630, Cucsa.284670,
Cucsa.284880, Cucsa.284930, Cucsa.285480, Cucsa.291570, Cucsa.298470, Cucsa.299690, Cucsa.300660, Cucsa.300840, Cucsa.302150, Cucsa.303170, Cucsa.304240, Cucsa.306860, Cucsa.312040, Cucsa.313550, Cucsa.318910, Cucsa.319810, Cucsa.322590, Cucsa.331960, Cucsa.338020, Cucsa.339140, Cucsa.339350, Cucsa.339780, Cucsa.348710, Cucsa.349420, Cucsa.352120,
Cucsa.355700, Cucsa.356720, Cucsa.358520, Cucsa.360010, Cucsa.360090, Cucsa.360450, Cucsa.363090, Cucsa.363370, Cucsa.363480, Cucsa.365520, Cucsa.366390, Cucsa.368950, Cucsa.374210, Cucsa.379950, Cucsa.380660, Cucsa.383100, Cucsa.383170, Cucsa.383570, Cucsa.383770, Cucsa.385890, Cucsa.391530, Cucsa.391770, Cucsa.393860, Cucsa.394070, Cucsa.394110,
Cucsa.394690, Cucsa.395170, Cucsa.395500, Cucsa.397650, Cucsa.398270
